A KEGG organism pathway
Organism: Synechocystis sp. PCC 6803 (Prokaryotes > Bacteria > Cyanobacteriota > Synechocystis)
The steps and any description are KEGG's general ones. This genome's genes are matched to them by orthology.

Genes
  dnaE (MYO_132000): DNA polymerase III alpha subunit [K02337; EC 2.7.7.7]
  dnaE (MYO_16730): DNA polymerase III alpha subunit [K02337; EC 2.7.7.7]
  dnaX (MYO_19800): DNA polymerase III subunit [K02343; EC 2.7.7.7]
  dnaX (MYO_119330): DNA polymerase III subunit [K02341; EC 2.7.7.7]
  MYO_125520: hypothetical protein [K02340; EC 2.7.7.7]
  dnaN (MYO_12980): DNA polymerase III beta subunit [K02338; EC 2.7.7.7]
  dnaB (MYO_125790): replicative DNA helicase [K02314; EC 5.6.2.3]
  dnaG (MYO_116690): DNA primase [K02316; EC 2.7.7.101]
  ssb (MYO_129140): single-stranded DNA-binding protein [K03111]
  rnhA (MYO_126160): ribonuclease H [K03469; EC 3.1.26.4]
  rhnB (MYO_1810): ribonuclease HII [K03470; EC 3.1.26.4]
  polA (MYO_128110): DNA polymerase I [K02335; EC 2.7.7.7]
  lig (MYO_1100): DNA ligase [K01972; EC 6.5.1.2]

The pathway described above: DNA replication - Synechocystis sp. PCC 6803
KEGG pathway syz03030
Class: Genetic Information Processing > Replication and repair
